L-cysteine biosynthesis in Azonexus fungiphilus

Class: Amino-acid biosynthesis. Proteins placed by automatic annotation (unreviewed entries).

Sub-pathway: L-cysteine from L-serine
Step 1 of 2: serine O-acetyltransferase (EC 2.3.1.30). Genes: DFR40_0763 (A0A495WHN9)
  L-serine + acetyl-CoA = O-acetyl-L-serine + CoA [RHEA:24560]
Step 2 of 2: cysteine synthase (EC 2.5.1.47). Genes: DFR40_2406 (A0A495VPE7), DFR40_2562 (A0A495VQD3)
  O-acetyl-L-serine + hydrogen sulfide = L-cysteine + acetate [RHEA:14829]
